EMBL GEMs Syntrophomonas zehnderi OL 4: Pyrimidine metabolism
Organism: Syntrophomonas zehnderi OL 4
4 reactions and 4 genes.
The model file names no subsystems; reactions are grouped by the subsystem or pathway that their identifiers have in BiGG, VMH, KEGG or MetaCyc, so a group may be only a fragment of its pathway.

reaction | equation | compartment | EC | gene rule | PMID
DCMP deaminase | DCMP + H+ + H2O ⇌ DUMP + Ammonium | cytosol | 3.5.4.12 | WP_046494898.1 | -
Nucleoside-triphosphatase (UTP) | H2O + UTP → H+ + Phosphate + UDP | cytosol | 3.6.1.5 | WP_046497774.1 | -
Pyrimidine-nucleoside phosphorylase (cytosine) | Cytosine + Alpha-D-Ribose 1-phosphate → Cytidine + Phosphate | cytosol | 2.4.2.2 | WP_046496861.1 | -
Uridine kinase (ITP:Uridine) | ITP + Uridine → H+ + IDP + UMP | cytosol | 2.7.1.48 | WP_052729650.1 | -

Genes: WP_046494898.1, WP_046497774.1, WP_046496861.1, WP_052729650.1